Dimethylallyl diphosphate biosynthesis in Kribbella sandramycini

Class: Isoprenoid biosynthesis. Proteins placed by automatic annotation (unreviewed entries).

Sub-pathway: dimethylallyl diphosphate from (2E)-4-hydroxy-3-methylbutenyl diphosphate
Step 1 of 1: 4-hydroxy-3-methylbut-2-enyl diphosphate reductase (EC 1.17.7.4). Genes: ispH (HPO96_06080, A0A7Y4KXH2)
  isopentenyl diphosphate + 2 oxidized [2Fe-2S]-[ferredoxin] + H2O = (2E)-4-hydroxy-3-methylbut-2-enyl diphosphate + 2 reduced [2Fe-2S]-[ferredoxin] + 2 H(+) [RHEA:24488]
  dimethylallyl diphosphate + 2 oxidized [2Fe-2S]-[ferredoxin] + H2O = (2E)-4-hydroxy-3-methylbut-2-enyl diphosphate + 2 reduced [2Fe-2S]-[ferredoxin] + 2 H(+) [RHEA:24825]
Step 1 of 1: 4-hydroxy-3-methylbut-2-enyl diphosphate reductase (EC 1.17.7.4). Genes: ispH (HPO96_28000, A0A7Y4L6A6)
  dimethylallyl diphosphate + 2 oxidized [2Fe-2S]-[ferredoxin] + H2O = (2E)-4-hydroxy-3-methylbut-2-enyl diphosphate + 2 reduced [2Fe-2S]-[ferredoxin] + 2 H(+) [RHEA:24825]
  isopentenyl diphosphate + 2 oxidized [2Fe-2S]-[ferredoxin] + H2O = (2E)-4-hydroxy-3-methylbut-2-enyl diphosphate + 2 reduced [2Fe-2S]-[ferredoxin] + 2 H(+) [RHEA:24488]

Sub-pathway: dimethylallyl diphosphate from isopentenyl diphosphate
Step 1 of 1: isopentenyl-diphosphate Delta-isomerase (EC 5.3.3.2). Genes: idi (HPO96_06450, A0A7Y4KWB6)
  isopentenyl diphosphate = dimethylallyl diphosphate [RHEA:23284]
